MapMan bin: RNA processing > organelle machinery > RNA modification > tRNA modification > GTPase (TrmE)
Species: Aegilops tauschii
Database: MapMan bin assignment (PLAZA 5.0)
Identifier: 16.11.3.1.2
Parent bin: RNA processing > organelle machinery > RNA modification > tRNA modification

Genes assigned to this bin (1):
- AET5Gv20106600
